Necroptosis - Haliaeetus leucocephalus (bald eagle)
KEGG pathway hle04217
Organism: Haliaeetus leucocephalus (bald eagle) (Eukaryotes > Animals > Birds > Accipitriformes)
The steps and any description are KEGG's general ones. This genome's genes are matched to them by orthology.
Only part of this genome's gene assignments is listed here.
Class: Cellular Processes > Cell growth and death

## Interactions and regulation (reference wiring, genes placed by orthology)
* CYBB activates CAMK2B group (CAMK2B, CAMK2G, CAMK2D, CAMK2A).
* CAMK2B group indirectly activates the complex of SLC25A31 group (SLC25A31, SLC25A5, SLC25A4, SLC25A6) + VDAC1/VDAC2/VDAC3 + PPID.
* TNFSF10 activates TNFRSF10B.
* TNFRSF10B activates RIPK1.
* TNFRSF1A activates TRADD.
* TRADD binds TRAF2/TRAF5 and RIPK1.
* TRAF2/TRAF5 binds the complex of BIRC2/XIAP + SHARPIN.
* The complex of BIRC2/XIAP + SHARPIN inhibits RIPK1 by ubiquitination.
* SHARPIN binds BIRC2/XIAP and SPATA2/SPATA2L.
* SPATA2/SPATA2L activates CYLD/104842120 [CYLD].
* CYLD/104842120 [CYLD] activates RIPK1.
* FADD binds CASP8/104830116 [CASP8].
* CASP8/104830116 [CASP8] inhibits CYLD/104842120 [CYLD] and RIPK1.
* CFLAR inhibits CASP8/104830116 [CASP8].
* The complex of VDAC1/VDAC2/VDAC3 + PPID binds SLC25A31 group.
* FASLG activates FAS.
* IFNG group (IFNG, 104829915 [IFNA], 104838436 [IFNA], 104827847 [IFNB]) activates IFNAR1 group (IFNAR1, IFNAR2, IFNGR1, IFNGR2).
* IFNAR1 group activates JAK1 group (JAK1, JAK2, JAK3, TYK2).
* JAK1 group activates STAT1 group (STAT1, STAT2, STAT3, STAT4, STAT6, 104842943 [STAT5B]).
* STAT1 group induces expression of EIF2AK2 and RIPK1.
* RIPK1 indirectly inhibits SLC25A31 group.
* EIF2AK2 activates RIPK1.
* TLR4 activates TICAM2.
* TICAM2 activates TICAM1.
* HSP90AB1/HSP90AA1 activates RIPK1.
* Calcium cation activates 104839654 [PLA2G4]/104839736 [PLA2G4]/104839738 [PLA2G4] and CAPN1/CAPN11/CAPN2.
* MAPK8/MAPK10/MAPK9 indirectly inhibits FTH1/104835250 [FTH1].
* PARP1 activates Calcium cation.
* CAPN1/CAPN11/CAPN2 activates BID.
* TLR3 activates TICAM1.
* HSP90AB1/HSP90AA1 activates MLKL.
* MLKL activates PGAM5.
* PGAM5 activates DNM1L by dephosphorylation.
* 104828904 [H2A] group (104828904 [H2A], 104832828 [H2A], 104832835 [H2A], 104832837 [H2A], 104832846 [H2A], 104832847 [H2A], 104832852 [H2A], 104832853 [H2A], 104832856 [H2A], 104835378 [H2A], 104836467 [H2A], 104836727 [H2A], 104836927 [H2A], 104836975 [H2A], 104837068 [H2A], 104838862 [H2A], 104839578 [H2A], 104839617 [H2A], 104843320 [H2A]) binds the complex of AIFM1 + PPIA.
* CHMP2B group (CHMP2B, CHMP4B, CHMP4C, CHMP6, VPS4A, VPS4B, CHMP1B, CHMP1A, CHMP5, CHMP7) binds MLKL.
* MLKL activates TRPM7.
* 104843152 [CASP1] activates 104828915 [IL1B].

## Genes
* GLUD1 (104832005): glutamate dehydrogenase (NAD(P)+) [K00261; EC 1.4.1.3]
* 104839101: glutamate dehydrogenase (NAD(P)+) [K00261; EC 1.4.1.3]
* FTH1 (104829421): ferritin heavy chain [K00522; EC 1.16.3.1]
* 104835250: ferritin heavy chain [K00522; EC 1.16.3.1]
* PYGB (104838197): glycogen phosphorylase [K00688; EC 2.4.1.1]
* PYGL (104839470): glycogen phosphorylase [K00688; EC 2.4.1.1]
* CAPN1 (104833773): calpain-1 [K01367; EC 3.4.22.52]
* CAPN11 (104840315): calpain-1 [K01367; EC 3.4.22.52]
* 104843152: caspase 1 [K01370; EC 3.4.22.36]
* 104833973: glutamine synthetase [K01915; EC 6.3.1.2]
* GLUL (104839978): glutamine synthetase [K01915; EC 6.3.1.2]
* BCL2 (104843196): apoptosis regulator Bcl-2 [K02161]
* FADD (104829441): FAS-associated death domain protein [K02373]
* RIPK1 (104835339): receptor-interacting serine\/threonine-protein kinase 1 isoform X1 [K02861; EC 2.7.11.1]
* TNFRSF1A (104831721): tumor necrosis factor receptor superfamily member 1A [K03158]
* TRADD (104842279): tumor necrosis factor receptor type 1-associated DEATH domain protein [K03171]
* TRAF2 (104829986): TNF receptor-associated factor 2 [K03173; EC 2.3.2.27]
* PPIA (104828918): peptidyl-prolyl cis-trans isomerase A (cyclophilin A) [K03767; EC 5.2.1.8]
* CAPN2 (104838213): calpain-2 [K03853; EC 3.4.22.53]
* HSP90AB1 (104840312): molecular chaperone HtpG [K04079]
* HSP90AA1 (104841924): molecular chaperone HtpG [K04079]
* FASLG (104840355): tumor necrosis factor ligand superfamily member 6 [K04389]
* FAS (104830253): tumor necrosis factor receptor superfamily member 6 [K04390]
* CASP8 (104830055): caspase 8 [K04398; EC 3.4.22.61]
* 104830116: caspase 8 [K04398; EC 3.4.22.61]
* MAPK8 (104829319): mitogen-activated protein kinase 8 isoform X1 [K04440; EC 2.7.11.24]
* MAPK10 (104829902): mitogen-activated protein kinase 10 isoform X1 [K04440; EC 2.7.11.24]
* MAPK9 (104838882): mitogen-activated protein kinase 9 isoform X1 [K04440; EC 2.7.11.24]
* JAK2 (104843226): tyrosine-protein kinase JAK2 [K04447; EC 2.7.10.2]
* CAMK2B (104829024): calcium\/calmodulin-dependent protein kinase type II subunit beta [K04515; EC 2.7.11.17]
* CAMK2G (104831906): calcium\/calmodulin-dependent protein kinase type II subunit gamma isoform X1 [K04515; EC 2.7.11.17]
* CAMK2D (104836798): calcium\/calmodulin-dependent protein kinase type II subunit delta isoform X1 [K04515; EC 2.7.11.17]
* CAMK2A (104838901): calcium\/calmodulin-dependent protein kinase type II subunit alpha isoform X1 [K04515; EC 2.7.11.17]
* 104828915: interleukin-1 beta-like [K04519]
* IFNG (104828216): interferon gamma [K04687]
* STAT3 (104842944): signal transducer and activator of transcription 3 isoform X1 [K04692]
* TNFSF10 (104835094): tumor necrosis factor ligand superfamily member 10 [K04721]
* TNFRSF10B (104828839): tumor necrosis factor receptor superfamily member 10A/B [K04722]
* CFLAR (104830073): CASP8 and FADD-like apoptosis regulator [K04724]
* XIAP (104832679): E3 ubiquitin-protein ligase XIAP [K04725; EC 2.3.2.27]
* BID (104830924): BH3 interacting domain death agonist [K04726]
* AIFM1 (104832763): apoptosis-inducing factor 1 [K04727; EC 1.-.-.-]
* TRPM7 (104834515): transient receptor potential cation channel subfamily M member 7 [K04982; EC 2.7.11.1]
* IFNAR1 (104842759): interferon receptor 1 [K05130]
* IFNAR2 (104842735): interferon receptor 2 [K05131]
* IFNGR1 (104836420): interferon gamma receptor 1 [K05132]
* IFNGR2 (104835890): interferon gamma receptor 2 [K05133]
* TLR3 (104833394): toll-like receptor 3 [K05401]
* TICAM2 (104833272): TRIF-related adaptor molecule [K05409]
* 104829915: interferon epsilon-like [K05414]
* 104838436: interferon omega-1-like [K05414]
* 104827847: interferon beta [K05415]
* TICAM1 (104828524): toll-like receptor adapter molecule 1 [K05842]
* VDAC1 (104838849): voltage-dependent anion channel protein 1 [K05862]
* SLC25A31 (104829938): solute carrier family 25 (mitochondrial adenine nucleotide translocator), member 4/5/6/31 [K05863]
* SLC25A5 (104832661): solute carrier family 25 (mitochondrial adenine nucleotide translocator), member 4/5/6/31 [K05863]
* SLC25A4 (104833387): solute carrier family 25 (mitochondrial adenine nucleotide translocator), member 4/5/6/31 [K05863]
* SLC25A6 (104839895): solute carrier family 25 (mitochondrial adenine nucleotide translocator), member 4/5/6/31 [K05863]
* PPID (104843257): peptidyl-prolyl isomerase D [K05864; EC 5.2.1.8]
* 104842120: ubiquitin carboxyl-terminal hydrolase CYLD [K08601; EC 3.4.19.12]
* CYLD (104842581): ubiquitin carboxyl-terminal hydrolase CYLD [K08601; EC 3.4.19.12]
* MLKL (104842122): mixed lineage kinase domain-like protein [K08849; EC 2.7.11.1]
* TRAF5 (104837366): TNF receptor-associated factor 5 [K09849]
* TLR4 (104833958): toll-like receptor 4 [K10160]
* SHARPIN (104831307): RanBP-type and C3HC4-type zinc finger-containing protein 1 [K10630; EC 2.3.2.31]
* HMGB1 (104834983): high mobility group protein B1 [K10802]
* JAK1 (104828083): tyrosine-protein kinase JAK1 isoform X1 [K11217; EC 2.7.10.2]
* JAK3 (104829183): tyrosine-protein kinase JAK3 [K11218; EC 2.7.10.2]
* TYK2 (104832595): non-receptor tyrosine-protein kinase TYK2 [K11219; EC 2.7.10.2]
* STAT1 (104829588): signal transducer and activator of transcription 1-alpha/beta isoform X1 [K11220]
* STAT2 (104830351): signal transducer and activator of transcription 2 [K11221]
* STAT4 (104829610): signal transducer and activator of transcription 4 [K11222]
* 104842943: signal transducer and activator of transcription 5B isoform X1 [K11224]
* STAT6 (104830313): signal transducer and activator of transcription 6 [K11225]
* 104828904: histone H2A.V isoform X1 [K11251]
* 104832828: histone H2A [K11251]
* 104832835: histone H2A-IV [K11251]
* 104832837: histone H2A.J [K11251]
* 104832846: histone H2A type 2-C [K11251]
* 104832847: histone H2A-IV [K11251]
* 104832852: histone H2A type 2-C-like [K11251]
* 104832853: histone H2A-IV-like [K11251]
* 104832856: histone H2A-IV-like [K11251]
* 104835378: histone H2A type 2-C-like [K11251]
* 104836467: histone H2A [K11251]
* 104836727: histone H2A-beta, sperm-like [K11251]
* 104836927: histone H2A-beta, sperm-like [K11251]
* 104836975: histone H2A, sperm-like [K11251]
* 104837068: histone H2A.V-like [K11251]
* 104838862: core histone macro-H2A.1 isoform X1 [K11251]
* 104839578: core histone macro-H2A.2 [K11251]
* 104839617: histone H2A type 2-C-like [K11251]
* 104843320: histone H2A.Z [K11251]
* TNFAIP3 (104836210): tumor necrosis factor, alpha-induced protein 3 [K11859; EC 3.4.19.12]
* CHMP2B (104831577): charged multivesicular body protein 2B [K12192]
* CHMP4B (104841993): charged multivesicular body protein 4A/B [K12194]
* CHMP6 (104838773): charged multivesicular body protein 6 [K12195]
* VPS4A (104839322): vacuolar protein-sorting-associated protein 4 [K12196]
* VPS4B (104843198): vacuolar protein-sorting-associated protein 4 [K12196]
* CHMP1B (104834799): charged multivesicular body protein 1 [K12197]
* CHMP1A (104839414): charged multivesicular body protein 1 [K12197]
* CHMP5 (104841718): charged multivesicular body protein 5 [K12198]
* SMPD1 (104837583): sphingomyelin phosphodiesterase [K12350; EC 3.1.4.12]
* VDAC2 (104831917): voltage-dependent anion channel protein 2 [K15040]
* VDAC3 (104828789): voltage-dependent anion channel protein 3 [K15041]
* CHMP7 (104828840): charged multivesicular body protein 7 [K15053]
* PGAM5 (104840653): serine/threonine-protein phosphatase PGAM5 [K15637; EC 3.1.3.16]
* BIRC2 (104838455): baculoviral IAP repeat-containing protein 2/3 [K16060]
* EIF2AK2 (104840340): interferon-induced, double-stranded RNA-activated protein kinase isoform X1 [K16195; EC 2.7.11.1]
* 104839654: cytosolic phospholipase A2 epsilon-like [K16342; EC 3.1.1.4]
* 104839736: cytosolic phospholipase A2 epsilon-like [K16342; EC 3.1.1.4]
* 104839738: cytosolic phospholipase A2 epsilon-like [K16342; EC 3.1.1.4]
* DNM1L (104830958): dynamin 1-like protein [K17065; EC 3.6.5.5]
* SPATA2 (104833105): spermatogenesis-associated protein 2 [K17595]
* SPATA2L (104839413): spermatogenesis-associated protein 2 [K17595]
* CYBB (104834176): NADPH oxidase 2 [K21421; EC 1.-.-.-]
* PARP1 (104838149): poly [ADP-ribose] polymerase 1 [K24070; EC 2.4.2.30]
* CHMP4C (104837054): charged multivesicular body protein 4C [K24782]
